Biotin biosynthesis in Leptospira jelokensis

Class: Cofactor biosynthesis. Proteins placed by automatic annotation (unreviewed entries).

Sub-pathway: 7,8-diaminononanoate from 8-amino-7-oxononanoate (SAM route)
Step 1 of 1: adenosylmethionine--8-amino-7-oxononanoate transaminase (EC 2.6.1.62). Genes: bioA (EHQ62_15925, A0A4Z0ZYA6)
  (8S)-8-amino-7-oxononanoate + S-adenosyl-L-methionine = S-adenosyl-4-methylsulfanyl-2-oxobutanoate + (7R,8S)-7,8-diammoniononanoate [RHEA:16861]

Sub-pathway: biotin from 7,8-diaminononanoate
Step 1 of 2: dethiobiotin synthase (EC 6.3.3.3). Genes: bioD (EHQ62_15930, A0A4Z0ZXC8)
  (7R,8S)-7,8-diammoniononanoate + CO2 + ATP = (4R,5S)-dethiobiotin + ADP + phosphate + 3 H(+) [RHEA:15805]
  (7R,8S)-8-amino-7-(carboxyamino)nonanoate + ATP = (4R,5S)-dethiobiotin + ADP + phosphate + H(+) [RHEA:63684]
Step 2 of 2: biotin synthase (EC 2.8.1.6). Genes: bioB (EHQ62_15920, A0A4Z0ZWG5)
  (4R,5S)-dethiobiotin + (sulfur carrier)-SH + 2 reduced [2Fe-2S]-[ferredoxin] + 2 S-adenosyl-L-methionine = (sulfur carrier)-H + biotin + 2 5'-deoxyadenosine + 2 L-methionine + 2 oxidized [2Fe-2S]-[ferredoxin] [RHEA:22060]
